Organism: Oryza glaberrima
Source: OglaberrimaCyc enzyme list, placed on PMN pathways by enzyme name (computationally predicted pathway/genome database)

Reaction steps:
1. D-galactopyranuronate <=> aldehydo-D-galacturonate (spontaneous)
2. aldehydo-D-galacturonate + NADPH + H+ => L-galactonate + NADP+ (EC 1.1.1.365)
   no enzyme is linked to this step in the database
3. L-galactonate + H+ <=> L-galactono-1,4-lactone + H2O (EC 3.1.1; location: cytosol, periplasm (sensu Gram-negative Bacteria))
   no enzyme is linked to this step in the database
4. 2 oxidized c-type cytochrome + L-galactono-1,4-lactone => L-ascorbate + 2 reduced c-type cytochrome + 3 H+ (EC 1.3.2.3)
   enzyme: L-galactono-1,4-lactone dehydrogenase, encoded by ORGLA12G0022800, ORGLA11G0024600

Genes (2): ORGLA12G0022800, ORGLA11G0024600

Pathway name: L-ascorbate biosynthesis VII (plants, D-galacturonate pathway)

Identifier: PWY-8143
Pathway class: Ascorbate Biosynthesis
Expected taxonomic range: Viridiplantae
References: PMID 18460785, 9620799, 12954627, 14976233, 14466265, 13363799, 10517845, 12524550, 20691085, 21984649

Summary (from the reference record of this pathway):
General Background L-ascorbate (ascorbic acid, vitamin C) is a reducing agent and antioxidant biosynthesized by plants, eukaryotic algae, some bacteria and many, but not all vertebrates.L-ascorbate is an essential vitamin in the diet of humans, non-human primates and certain other vertebrates that cannot biosynthesize it. These species rely on mechanisms for efficient uptake and recycling of this vitamin (see pathway ascorbate recycling (cytosolic)). A deficiency of vitamin C leads to the disorder scurvy. L-ascorbate is used in the pharmaceutical industry for the production of vitamin supplements, cosmetics and therapeutic preparations. It is also used in the food, beverage and animal feed industries. Reviewed in [PMID 16516325, 17222174]. In photosynthesizing plants and eukaryotic algae L-ascorbate has roles in metabolism, electron transport, the cell cycle and responses to pathogens and abiotic stress. When coupled with its redox system, the ascorbate/glutathione cycle, L-ascorbate can effectively regulate cellular hydrogen peroxide levels (see pathway ascorbate glutathione cycle) [PMID 18460785]. Interestingly, Cyanobacteriota do not possess any of the known enzymes for ascorbate biosynthesis, and minimize photo-oxidative stress using alternative mechanisms, such as peroxiredoxins, catalases and glutathione peroxidases, suggesting that the use of ascorbate evolved after the endosymbiotic acquisition of a cyanobacterial ancestor by a non-photosynthetic eukaryote [PMID 23109712, 25768426]. Ascorbate Biosynthesis in Plants Four different pathways for the biosynthesis of L-ascorbate have been described in plants. • The first plant pathway was suggested in 1998 by Wheeler et al [PMID 9620799]. The pathway starts from GDP-α-D-mannose and proceeds via the key intermediates L-galactopyranose and L-galactono-1,4-lactone (see L-ascorbate biosynthesis I (L-galactose pathway)). • A second pathway, known as the L-gulose pathway, also starts with GDP-α-D-mannose. However, that pathway proceeds via the key intermediates L-gulopyranose and L-gulono-1,4-lactone [PMID 12954627] (see L-ascorbate biosynthesis II (plants, L-gulose pathway)). • A third pathway was described from Fragaria x ananassa (strawberry). In that pathway L-ascorbate is formed from L-galactono-1,4-lactone, as in the first pathway. However, the pathway starts from D-galacturonate, and proceeds via L-galactonate [PMID 13363799, 12524550]. Tracer and feeding studies have also shown conversion of 6-O-methyl-β-D-galacturonate to L-ascorbate. (see L-ascorbate biosynthesis VII (plants, D-galacturonate pathway)). • A fourth pathway suggested that myo-inositol can also be channeled towards the production of L-ascorbate via EC 1.13.99.1, based on the effect of overexpressing the AT4G26260 gene. According to that proposal, D-glucuronate is reduced to L-gulonate, which is converted to L-ascorbate via L-gulono-1,4-lactone [PMID 14976233] (see L-ascorbate biosynthesis VI (plants, myo-inositol pathway)). About This Pathway Back in 1953 Isherwood et al described conversion of 6-O-methyl-β-D-galacturonate to L-ascorbate in Arabidopsis thaliana [PMID 13036892, 13126085]. Radiotracer [PMID 14466265] and biochemical evidence [PMID 13363799] suggested the enzymatic reduction of derivatives of D-galacturonate to L-galactonate by plant extracts. A 1999 study that looked at the biosynthesis of L-ascorbate in Arabidopsis thaliana by incubation with a range of potential biosynthetic precursors, analogs, and inhibitors confirmed that administration of 6-O-methyl-β-D-galacturonate to cultured cells substantially increases their L-ascorbate content [PMID 10517845]. Additional evidence for the existence of this pathway came with the demonstration that overexpression of EC 1.1.1.365, from Fragaria x ananassa (strawberry) in Arabidopsis thaliana plants results in increased levels of L-ascorbate [PMID 12524550]. This pathway utilizes sugars provided by the breakdown of cell walls to form L-ascorbate. The degradation of pectin releases 6-O-methyl-β-D-galacturonate, which is converted into D-galacturonate by methyl esterase. This is supported by the observation that the high L-ascorbate content found in tomato introgression lines IL124 compared with the parental M82 seems to be due to a higher expression of a pectinesterase and two polygalacturonases [PMID 20691085]. This pathway seems to be active mainly during fruit ripening in some species. In tomato, L-ascorbate synthesis in immature green fruit is enhanced only by the supply of L-galactose, whereas in red ripened fruits by feeding with either L-galactose and D-galacturonate [PMID 21984649].
